Metabolic network rhea_MOUSE of Mus musculus (Mouse): one group of reactions.

- a 1-acyl-2-(5Z,8Z,11Z,14Z)-eicosatetraenoyl-sn-glycero-3-phosphate + H2O <=> a fatty acid + 2-(5Z,8Z,11Z,14Z-eicosatetraenoyl)-sn-glycero-3-phosphate [generic compartment 1]. Genes: Ddhd1
- NADH + menaquinone-4 + H(+) <=> NAD(+) + menaquinol-4 [generic compartment 1]. Genes: Aifm2
- hexadecanoate + H(+) + 2-(9Z-octadecenoyl)-sn-glycero-3-phospho-(1'-sn-glycerol) <=> 1-hexadecanoyl-2-(9Z-octadecenoyl)-sn-glycero-3-phospho-(1'-sn-glycerol) + H2O [generic compartment 1]. Genes: Ddhd1 or Pla2g15
- (5Z,8Z,11Z,14Z)-eicosatetraenoate + H(+) + 2-(5Z,8Z,11Z,14Z-eicosatetraenoyl)-sn-glycero-3-phosphate <=> 1,2-di-(5Z,8Z,11Z,14Z)-eicosatetraenoyl-sn-glycero-3-phosphate + H2O [generic compartment 1]. Genes: Ddhd1
- 1-acyl-2-(5Z,8Z,11Z,14Z-eicosatetraenoyl)-sn-glycero-3-phosphocholine + H2O <=> 2-(5Z,8Z,11Z,14Z)-eicosatetraenoyl-sn-glycero-3-phosphocholine + a fatty acid [generic compartment 1]. Genes: Ddhd1
- a fatty acid + 2-(5Z,8Z,11Z,14Z)-eicosatetraenoyl-sn-glycero-3-phosphoethanolamine <=> 1-acyl-2-(5Z,8Z,11Z,14Z)-eicosatetraenoyl-sn-glycero-3-phosphoethanolamine + H2O [generic compartment 1]. Genes: Ddhd1
- a uridine in mRNA + NH4(+) <=> a cytidine in mRNA + H2O [generic compartment 1]. Genes: Apobec1
- N-terminal L-aspartyl-[protein] + N-acetyl-L-methionine <=> N-terminal N(alpha)-acetyl-L-methionyl-L-aspartyl-[protein] + H2O [generic compartment 1]. Genes: Actmap
- N-terminal L-glutamyl-[protein] + N-acetyl-L-methionine <=> N-terminal N(alpha)-acetyl-L-methionyl-L-glutamyl-[protein] + H2O [generic compartment 1]. Genes: Actmap
- N-terminal L-aspartyl-[protein] + N-acetyl-L-cysteine <=> N-terminal N(alpha)-acetyl-L-cysteinyl-L-aspartyl-[protein] + H2O [generic compartment 1]. Genes: Actmap
- N-terminal L-glutamyl-[protein] + N-acetyl-L-cysteine <=> N-terminal N(alpha)-acetyl-L-cysteinyl-L-glutamyl-[protein] + H2O [generic compartment 1]. Genes: Actmap
- octadecanoyl-CoA + 2-(9Z-octadecenoyl)-sn-glycero-3-phosphocholine <=> CoA + 1-octadecanoyl-2-(9Z-octadecenoyl)-sn-glycero-3-phosphocholine [generic compartment 1]. Genes: Lpgat1
- octadecanoyl-CoA + 2-(9Z,12Z-octadecadienoyl)-sn-glycero-3-phosphocholine <=> CoA + 1-octadecanoyl-2-(9Z,12Z)-octadecadienoyl-sn-glycero-3-phosphocholine [generic compartment 1]. Genes: Lpgat1
- octadecanoyl-CoA + 2-(5Z,8Z,11Z,14Z)-eicosatetraenoyl-sn-glycero-3-phosphocholine <=> CoA + 1-octadecanoyl-2-(5Z,8Z,11Z,14Z-eicosatetraenoyl)-sn-glycero-3-phosphocholine [generic compartment 1]. Genes: Lpgat1
- hexadecanoyl-CoA + 2-(9Z-octadecenoyl)-sn-glycero-3-phosphocholine <=> CoA + 1-hexadecanoyl-2-(9Z-octadecenoyl)-sn-glycero-3-phosphocholine [generic compartment 1]. Genes: Lpgat1
- hexadecanoyl-CoA + 2-(9Z-octadecenoyl)-sn-glycero-3-phospho-L-serine <=> CoA + 1-hexadecanoyl-2-(9Z-octadecenoyl)-sn-glycero-3-phospho-L-serine [generic compartment 1]. Genes: Lpgat1
- octadecanoyl-CoA + 2-(4Z,7Z,10Z,13Z,16Z,19Z-docosahexaenoyl)-sn-glycero-3-phosphocholine <=> CoA + 1-octadecanoyl-2-(4Z,7Z,10Z,13Z,16Z,19Z-docosahexaenoyl)-sn-glycero-3-phosphocholine [generic compartment 1]. Genes: Lpgat1
- adenosine 3',5'-bisphosphate + an 8-O-sulfo-ganglioside GM1b <=> 3'-phosphoadenylyl sulfate + a ganglioside GM1b [generic compartment 1]. Genes: Wscd1
- 9-hydroxy-octadecanoate + 1,2,3-tri-(9Z-octadecenoyl)-glycerol <=> 2,3-di-(9Z)-octadecenoyl-sn-glycerol + 9-(9Z-octadecenoyloxy)-octadecanoate [generic compartment 1]. Genes: Pnpla2
- 9-hydroxy-octadecanoate + 1-hexadecanoyl-2,3-di-(9Z)-octadecenoyl-sn-glycerol <=> 2,3-di-(9Z)-octadecenoyl-sn-glycerol + 9-hexadecanoyloxy-octadecanoate [generic compartment 1]. Genes: Pnpla2
- 9-hydroxy-octadecanoate + 1,2,3-tri-(10Z)-heptadecenoylglycerol <=> unnamed compound MNXM1388181 (id of the beta release) + unnamed compound MNXM1419219 (id of the beta release) [generic compartment 1]. Genes: Pnpla2
- 9-hydroxy-octadecanoate + 1,2,3-tri-(9Z,12Z)-octadecadienoylglycerol <=> 9-(9Z,12Z-octadecadienoyloxy)-octadecanoate + 2,3-di-(9Z,12Z)-octadecadienoyl-sn-glycerol [generic compartment 1]. Genes: Pnpla2
- 9-hydroxy-octadecanoate + 1,2,3-tri-(9Z)-hexadecenoylglycerol <=> 9-(9Z-hexadecenoyloxy)-octadecanoate + 2,3-di-(9Z)-hexadecenoyl-sn-glycerol [generic compartment 1]. Genes: Pnpla2
- 9-hydroxy-octadecanoate + 1,2-di-(9Z-octadecenoyl)-sn-glycerol <=> 2-(9Z-octadecenoyl)-glycerol + 9-(9Z-octadecenoyloxy)-octadecanoate [generic compartment 1]. Genes: Pnpla2
- 9-hydroxy-octadecanoate + 1-hexadecanoyl-2,3-di-(9Z)-octadecenoyl-sn-glycerol <=> 9-(9Z-octadecenoyloxy)-octadecanoate + 1-hexadecanoyl-3-(9Z)-octadecenoyl-sn-glycerol [generic compartment 1]. Genes: Pnpla2
- reduced [NADPH--hemoprotein reductase] + 24,25-dihydrolanosterol + O2 <=> oxidized [NADPH--hemoprotein reductase] + 32-hydroxy-24,25-dihydrolanosterol + H2O [generic compartment 1]. Genes: Cyp51
- reduced [NADPH--hemoprotein reductase] + O2 + 32-oxo-24,25-dihydrolanosterol <=> oxidized [NADPH--hemoprotein reductase] + 4,4-dimethyl-8,14-cholestadien-3beta-ol + formate + H2O [generic compartment 1]. Genes: Cyp51
- reduced [NADPH--hemoprotein reductase] + O2 + 32-hydroxy-24,25-dihydrolanosterol <=> oxidized [NADPH--hemoprotein reductase] + 32-oxo-24,25-dihydrolanosterol + 2 H2O [generic compartment 1]. Genes: Cyp51
- UDP + (4Z,15Z)-bilirubin IXalpha C12-beta-D-glucuronoside <=> UDP-alpha-D-glucuronate + (4Z,15Z)-bilirubin IXalpha [generic compartment 1]. Genes: Ugt1a1
- reduced [NADPH--hemoprotein reductase] + lanosterol + O2 <=> oxidized [NADPH--hemoprotein reductase] + 32-hydroxylanosterol + H2O [generic compartment 1]. Genes: Cyp51
- reduced [NADPH--hemoprotein reductase] + 32-hydroxylanosterol + O2 <=> oxidized [NADPH--hemoprotein reductase] + 32-oxolanosterol + 2 H2O [generic compartment 1]. Genes: Cyp51
- reduced [NADPH--hemoprotein reductase] + 32-oxolanosterol + O2 <=> oxidized [NADPH--hemoprotein reductase] + formate + 4,4-dimethyl-5alpha-cholesta-8,14,24-trien-3beta-ol + H2O [generic compartment 1]. Genes: Cyp51
- NADH + all-trans-13,14-dihydroretinoate + 2 H(+) <=> NAD(+) + all-trans-13,14-dihydroretinal + H2O [generic compartment 1]. Genes: Aldh1a2 or Aldh1a3
- queuine + alpha-D-ribofuranose 5-phosphate <=> queuosine 5'-phosphate + 2 H(+) + H2O [generic compartment 1]. Genes: Qng1
- AH2 + (9Z,12Z)-octadecadienoate + O2 <=> A + (9R)-hydroxy-(10E,12Z)-octadecadienoate + H2O [generic compartment 1]. Genes: Ptgs2 or Ptgs1
- AH2 + (9Z,12Z)-octadecadienoate + O2 <=> A + (13S)-hydroxy-(9Z,11E)-octadecadienoate + H2O [generic compartment 1]. Genes: Ptgs2 or Ptgs1
- AH2 + (9Z,12Z)-octadecadienoate + O2 <=> A + (13R)-hydroxy-(9Z,11E)-octadecadienoate + H2O [generic compartment 1]. Genes: Ptgs2 or Ptgs1
- AH2 + (9Z,12Z)-octadecadienoate + O2 <=> (9S)-hydroxy-(10E,12Z)-octadecadienoate + A + H2O [generic compartment 1]. Genes: Ptgs2 or Ptgs1
- reduced [NADPH--hemoprotein reductase] + 9-cis-retinoate + O2 <=> oxidized [NADPH--hemoprotein reductase] + 9-cis-4-hydroxyretinoate + H2O [generic compartment 1]. Genes: Cyp26c1
- reduced [NADPH--hemoprotein reductase] + all-trans-4-hydroxyretinoate + O2 <=> oxidized [NADPH--hemoprotein reductase] + all-trans-4-oxoretinoate + 2 H2O [generic compartment 1]. Genes: Cyp26c1
- reduced [NADPH--hemoprotein reductase] + 9-cis-4-hydroxyretinoate + O2 <=> oxidized [NADPH--hemoprotein reductase] + 9-cis-4-oxoretinoate + 2 H2O [generic compartment 1]. Genes: Cyp26c1
- reduced [NADPH--hemoprotein reductase] + all-trans-4-hydroxy-13,14-dihydroretinoate + O2 <=> oxidized [NADPH--hemoprotein reductase] + all-trans-4-oxo-13,14-dihydroretinoate + 2 H2O [generic compartment 1]. Genes: Cyp26c1
- reduced [NADPH--hemoprotein reductase] + all-trans-13,14-dihydroretinoate + O2 <=> oxidized [NADPH--hemoprotein reductase] + all-trans-4-hydroxy-13,14-dihydroretinoate + H2O [generic compartment 1]. Genes: Cyp26c1
- N-acetyl-D-muramoyl-L-alanyl-D-isoglutamine + ATP <=> ADP + 6-O-phospho-N-acetyl-D-muramoyl-L-alanyl-D-isoglutamine + H(+) [generic compartment 1]. Genes: Nagk
- beta-alanine + L-arginine <=> 3-guanidinopropanoate + L-ornithine [generic compartment 1]. Genes: Gatm
- 15-deoxy-Delta(12,14)-prostaglandin J2-S-(R)-glutathione <=> 15-deoxy-Delta(12,14)-prostaglandin J2 + glutathione [generic compartment 1]. Genes: Mgst3
- 2 reduced [adrenodoxin] + cortisol + O2 <=> 2 oxidized [adrenodoxin] + 18-hydroxycortisol + H2O [generic compartment 1]. Genes: Cyp11b2
- 2 reduced [adrenodoxin] + 18-hydroxycortisol + O2 <=> 2 oxidized [adrenodoxin] + 18-oxocortisol + 2 H2O [generic compartment 1]. Genes: Cyp11b2
- 2 reduced [adrenodoxin] + 21-hydroxyprogesterone + O2 <=> 2 oxidized [adrenodoxin] + 18-hydroxy-11-deoxycorticosterone + H2O [generic compartment 1]. Genes: Cyp11b2
- a tRNA with a 3' CCA end + 2 CTP + ATP <=> 3 diphosphate + a tRNA with a 3' CCACCA end [generic compartment 1]. Genes: Trnt1
- a 5'-end 5'-phospho-2'-deoxyribonucleoside-DNA + (2E,4S)-4-hydroxypenten-2-al-5-phosphate <=> a 5'-end 2'-deoxyribose-2'-deoxyribonucleotide-DNA [generic compartment 1]. Genes: Polb or Polg
- 2 Fe(II)-[cytochrome b5] + sphing-4-enine + O2 <=> 2 Fe(III)-[cytochrome b5] + sphinga-4E,14Z-dienine + 2 H2O [generic compartment 1]. Genes: Fads3
- N-acyl-1-deoxysphinganine + 2 Fe(II)-[cytochrome b5] + O2 <=> 2 Fe(III)-[cytochrome b5] + N-acyl-1-deoxysphing-14Z-enine + 2 H2O [generic compartment 1]. Genes: Fads3
- 2 Fe(II)-[cytochrome b5] + an N-acylsphinganine + O2 <=> 2 Fe(III)-[cytochrome b5] + an N-acylsphing-14Z-enine + 2 H2O [generic compartment 1]. Genes: Fads3
- hydrogencarbonate + propanoyl-CoA + NADH + H(+) <=> CoA + NAD(+) + (R)-2-methyl-3-oxopropanoate + H2O [generic compartment 1]. Genes: Aldh6a1
- (9S)-hydroperoxy-(10E,12Z)-octadecadienoate + 2 glutathione <=> (9S)-hydroxy-(10E,12Z)-octadecadienoate + glutathione disulfide + H2O [generic compartment 1]. Genes: Gpx1 or Gpx4
- (12R)-hydroxy-(5Z,8Z,10E,14Z)-eicosatetraenoate + glutathione disulfide + H2O <=> (12R)-hydroperoxy-(5Z,8Z,10E,14Z)-eicosatetraenoate + 2 glutathione [generic compartment 1]. Genes: Gpx1 or Gpx2 or Gpx4
- (5S)-hydroperoxy-(6E,8Z,11Z,14Z,17Z)-eicosapentaenoate + 2 glutathione <=> (5S)-hydroxy-(6E,8Z,11Z,14Z,17Z)-eicosapentaenoate + glutathione disulfide + H2O [generic compartment 1]. Genes: Gpx1 or Gpx4
- (12S)-hydroperoxy-(5Z,8Z,10E,14Z,17Z)-eicosapentaenoate + 2 glutathione <=> (12S)-hydroxy-(5Z,8Z,10E,14Z,17Z)-eicosapentaenoate + glutathione disulfide + H2O [generic compartment 1]. Genes: Gpx1 or Gpx4
- (15S)-hydroperoxy-(5Z,8Z,11Z,13E,17Z)-eicosapentaenoate + 2 glutathione <=> (15S)-hydroxy-(5Z,8Z,11Z,13E,17Z)-eicosapentaenoate + glutathione disulfide + H2O [generic compartment 1]. Genes: Gpx1 or Gpx4
- (15S)-hydroxy-(11Z,13E)-eicosadienoate + glutathione disulfide + H2O <=> (15S)-hydroperoxy-(11Z,13E)-eicosadienoate + 2 glutathione [generic compartment 1]. Genes: Gpx1 or Gpx4
- (17S)-hydroxy-(4Z,7Z,10Z,13Z,15E,19Z)-docosahexaenoate + glutathione disulfide + H2O <=> (17S)-hydroperoxy-(4Z,7Z,10Z,13Z,15E,19Z)-docosahexaenoate + 2 glutathione [generic compartment 1]. Genes: Gpx1 or Gpx4
- a hydroperoxy-1,2-diacyl-glycero-3-phosphocholine + 2 glutathione <=> a hydroxy-1,2-diacyl-glycero-3-phosphocholine + glutathione disulfide + H2O [generic compartment 1]. Genes: Gpx4
- (9Z)-octadecenoate + H(+) + 2-(7Z,10Z,13Z,16Z,19Z-docosapentaenoyl)-sn-glycero-3-phospho-1D-myo-inositol <=> 1-(9Z-octadecenoyl)-2-(7Z,10Z,13Z,16Z,19Z-docosapentaenoyl)-sn-glycero-3-phospho-1D-myo-inositol + H2O [generic compartment 1]. Genes: Ddhd1
- (9Z)-octadecenoate + H(+) + 2-(5Z,8Z,11Z,14Z-eicosatetraenoyl)-sn-glycero-3-phospho-(1D-myo-inositol) <=> 1-(9Z-octadecenoyl)-2-(5Z,8Z,11Z,14Z-eicosatetraenoyl)-sn-glycero-3-phospho-1D-myo-inositol + H2O [generic compartment 1]. Genes: Ddhd1
- (9Z)-octadecenoate + H(+) + 2-(9Z-octadecenoyl)-sn-glycero-3-phospho-1D-myo-inositol <=> 1,2-di-(9Z-octadecenoyl)-sn-glycero-3-phospho-1D-myo-inositol + H2O [generic compartment 1]. Genes: Ddhd1
- (9Z)-octadecenoate + H(+) + 2-(8Z,11Z,14Z-eicosatrienoyl)-sn-glycero-3-phospho-1D-myo-inositol <=> 1-(9Z-octadecenoyl)-2-(8Z,11Z,14Z-eicosatrienoyl)-sn-glycero-3-phospho-1D-myo-inositol + H2O [generic compartment 1]. Genes: Ddhd1
- 5-hydroxymethyluracil + 2-deoxy-D-ribose 5-phosphate <=> 5-hydroxymethyl-dUMP + H2O [generic compartment 1]. Genes: Dnph1
- 2-(9Z-octadecenoyl)-glycerol + H(+) + octadecanoate <=> 1-octadecanoyl-2-(9Z-octadecenoyl)-sn-glycerol + H2O [generic compartment 1]. Genes: Abhd11
- H(+) + octadecanoate + 2-(4Z,7Z,10Z,13Z,16Z,19Z-docosahexaenoyl)-glycerol <=> 1-octadecanoyl-2-(4Z,7Z,10Z,13Z,16Z,19Z-docosahexaenoyl)-sn-glycerol + H2O [generic compartment 1]. Genes: Abhd11
- 5-hydroxymethyl-dCMP + H(+) + H2O <=> 5-hydroxymethyl-dUMP + NH4(+) [generic compartment 1]. Genes: Dctd
- GDP + beta-D-Gal-(1->4)-[alpha-L-Fuc-(1->3)]-beta-D-GlcNAc-(1->3)-beta-D-Gal-(1->4)-D-Glc + H(+) <=> GDP-beta-L-fucose + beta-D-Gal-(1->4)-beta-D-GlcNAc-(1->3)-beta-D-Gal-(1->4)-D-Glc [generic compartment 1]. Genes: Fut9
- GDP + an alpha-L-Fuc-(1->2)-beta-D-Gal-(1->4)-[alpha-L-Fuc-(1->3)]-beta-D-GlcNAc derivative <=> GDP-beta-L-fucose + an alpha-L-Fuc-(1->2)-beta-D-Gal-(1->4)-beta-D-GlcNAc derivative [generic compartment 1]. Genes: Fut9
- L-tryptophyl-[protein] + a di-trans,poly-cis-dolichyl beta-D-mannosyl phosphate <=> a di-trans,poly-cis-dolichyl phosphate + C-alpha-D-mannosyl-L-tryptophyl-[protein] [generic compartment 1]. Genes: Dpy19l1 or Dpy19l3
- (9Z)-octadecenoyl-CoA + 1-(9Z-octadecenoyl)-sn-glycerol <=> CoA + 1,3-di-(9Z-octadecenoyl)-glycerol [generic compartment 1]. Genes: Mogat2 or Mogat1
- hexadecanoyl-CoA + 2-(9Z-octadecenoyl)-glycerol <=> CoA + 1-hexadecanoyl-2-(9Z-octadecenoyl)-glycerol [generic compartment 1]. Genes: Mogat2 or Mogat1
- CMP + a ganglioside GT3 <=> CMP-N-acetyl-beta-neuraminate + a ganglioside GD3 [generic compartment 1]. Genes: St8sia1
- L-alanine + 5-(3,3-dimethylguanidino)-2-oxopentanoate <=> pyruvate + N(omega),N(omega)-dimethyl-L-arginine [generic compartment 1]. Genes: Agxt2
- L-alanine + 5-(3,3'-dimethylguanidino)-2-oxopentanoate <=> pyruvate + N(omega),N('omega)-dimethyl-L-arginine [generic compartment 1]. Genes: Agxt2
- glycine + 5-(3,3-dimethylguanidino)-2-oxopentanoate <=> N(omega),N(omega)-dimethyl-L-arginine + glyoxylate [generic compartment 1]. Genes: Agxt2
- 5-(3,3'-dimethylguanidino)-2-oxopentanoate + glycine <=> N(omega),N('omega)-dimethyl-L-arginine + glyoxylate [generic compartment 1]. Genes: Agxt2
- L-alanine + 5-(3-methylguanidino)-2-oxopentanoate <=> pyruvate + N(omega)-methyl-L-arginine [generic compartment 1]. Genes: Agxt2
- 5-(3-methylguanidino)-2-oxopentanoate + glycine <=> N(omega)-methyl-L-arginine + glyoxylate [generic compartment 1]. Genes: Agxt2
- L-alanine + 5-amino-2-oxopentanoate <=> pyruvate + L-ornithine [generic compartment 1]. Genes: Agxt2
- 5-amino-2-oxopentanoate + glycine <=> glyoxylate + L-ornithine [generic compartment 1]. Genes: Agxt2
- (2S)-2-aminobutanoate + glyoxylate <=> 2-oxobutanoate + glycine [generic compartment 1]. Genes: Agxt2
- L-aspartate + 5-(3,3-dimethylguanidino)-2-oxopentanoate <=> N(omega),N(omega)-dimethyl-L-arginine + oxaloacetate [generic compartment 1]. Genes: Agxt2
- (2S)-2-aminobutanoate + 5-(3,3-dimethylguanidino)-2-oxopentanoate <=> 2-oxobutanoate + N(omega),N(omega)-dimethyl-L-arginine [generic compartment 1]. Genes: Agxt2
- L-2-aminopentanoate + 5-(3,3-dimethylguanidino)-2-oxopentanoate <=> N(omega),N(omega)-dimethyl-L-arginine + 2-oxopentanoate [generic compartment 1]. Genes: Agxt2
- 2-oxohexanoate + N(omega),N(omega)-dimethyl-L-arginine <=> L-2-aminohexanoate + 5-(3,3-dimethylguanidino)-2-oxopentanoate [generic compartment 1]. Genes: Agxt2
- [N-acetyl-alpha-D-neuraminosyl-(2->8)](n) + CMP-N-acetyl-beta-neuraminate <=> CMP + [N-acetyl-alpha-D-neuraminosyl-(2->8)](n+1) [generic compartment 1]. Genes: St8sia2 or St8sia4
- CMP + [alpha-N-acetylneuraminyl-(2->8)](n+1)-alpha-N-acetylneuraminyl-(2->8)-alpha-N-acetylneuraminyl-(2->3)-beta-D-galactosyl-(1->4)-beta-D-glucosyl-(1<->1)-ceramide <=> CMP-N-acetyl-beta-neuraminate + [alpha-N-acetylneuraminyl-(2->8)](n)-alpha-N-acetylneuraminyl-(2->8)-alpha-N-acetylneuraminyl-(2->3)-beta-D-galactosyl-(1->4)-beta-D-glucosyl-(1<->1)-ceramide [generic compartment 1]. Genes: St8sia1
- CMP + an alpha-Neu5Ac-(2->8)-alpha-Neu5Ac-(2->3)-beta-D-Gal-(1->4)-beta-D-GlcNAc derivative <=> CMP-N-acetyl-beta-neuraminate + an N-acetyl-alpha-neuraminyl-(2->3)-beta-D-galactosyl-(1->4)-N-acetyl-beta-D-glucosaminyl derivative [generic compartment 1]. Genes: St8sia3
- tRNA(Leu) + L-methionine <=> L-methionyl-tRNA(Leu) + H2O [generic compartment 1]. Genes: Lars1
- (9Z)-octadecenoyl-CoA + 3-octadecanoyl-sn-glycerol <=> CoA + 1-(9Z-octadecenoyl)-3-octadecanoyl-sn-glycerol [generic compartment 1]. Genes: Mogat1
- a 3-acyl-sn-glycerol + an acyl-CoA <=> CoA + a 1,3-diacyl-sn-glycerol [generic compartment 1]. Genes: Mogat1
- CoA + a 1,3-diacyl-sn-glycerol <=> an acyl-CoA + a 1-acyl-sn-glycerol [generic compartment 1]. Genes: Mogat1
- (9Z)-octadecenoyl-CoA + 1-hexadecanoyl-sn-glycerol <=> CoA + 1-(9Z-octadecenoyl)-3-hexadecanoylglycerol [generic compartment 1]. Genes: Mogat2 or Mogat1
- CoA + a 1,3-diacylglycerol <=> an acyl-CoA + a 1-acylglycerol [generic compartment 1]. Genes: Mogat2 or Mogat1
- (9Z)-octadecenoyl-CoA + 1-O-hexadecylglycerol <=> CoA + 1-O-hexadecyl-3-(9Z)-octadecenoylglycerol [generic compartment 1]. Genes: Mogat2
- (9Z)-octadecenoyl-CoA + 1-octanoylglycerol <=> CoA + 1-octanoyl-3-(9Z-octadecenoyl)-glycerol [generic compartment 1]. Genes: Mogat2
- (9Z)-octadecenoyl-CoA + 1-octadecanoylglycerol <=> CoA + 1-octadecanoyl-3-(9Z-octadecenoyl)-glycerol [generic compartment 1]. Genes: Mogat2 or Mogat1
- 1-dodecanoylglycerol + (9Z)-octadecenoyl-CoA <=> CoA + 1-dodecanoyl-3-(9Z-octadecenoyl)-glycerol [generic compartment 1]. Genes: Mogat2 or Mogat1
- (9Z)-octadecenoyl-CoA + 1-(9Z,12Z-octadecadienoyl)-sn-glycerol <=> CoA + 1-(9Z-octadecenoyl)-3-(9Z,12Z-octadecadienoyl)-glycerol [generic compartment 1]. Genes: Mogat2 or Mogat1
- (9Z)-octadecenoyl-CoA + 1-(9Z,12Z,15Z-octadecatrienoyl)-glycerol <=> CoA + 1-(9Z,12Z,15Z-octadecatrienoyl)-3-(9Z-octadecenoyl)-glycerol [generic compartment 1]. Genes: Mogat2 or Mogat1
- 2 1-(9Z-octadecenoyl)-sn-glycero-3-phospho-(1'-sn-glycerol) <=> sn-glycero-1-phospho-(1'-sn-glycerol) + 3-(9Z-octadecenoyl)-sn-glycero-1-phospho-(3'-(9Z-octadecenoyl)-1'-sn-glycerol) [generic compartment 1]. Genes: Cln5
- 2 1-octadecanoyl-sn-glycero-3-phospho-(1'-sn-glycerol) <=> sn-glycero-1-phospho-(1'-sn-glycerol) + (S,S)-bis-(3-stearoylglycero)-1-phosphate(1−) [generic compartment 1]. Genes: Cln5
- sn-glycero-1-phospho-(1'-sn-glycerol) + (S,S)-bis-(3-palmitoylglycero)-1-phosphate(1−) <=> 2 1-hexadecanoyl-sn-glycero-3-phospho-(1'-sn-glycerol) [generic compartment 1]. Genes: Cln5
- 2 1-tetradecanoyl-sn-glycero-3-phospho-(1'-sn-glycerol) <=> sn-glycero-1-phospho-(1'-sn-glycerol) + (S,S)-bis-(3-myristoylglycero)-1-phosphate(1−) [generic compartment 1]. Genes: Cln5
- (9Z)-octadecenoyl-CoA + 1-decanoylglycerol <=> CoA + 1-decanoyl-3-(9Z-octadecenoyl)-glycerol [generic compartment 1]. Genes: Mogat2
- sn-glycero-1-phospho-(1'-sn-glycerol) + a 3-acyl-sn-glycero-1-phospho-(3'-acyl-1'-sn-glycerol) <=> 2 1-acyl-sn-glycero-3-phospho-(1'-sn-glycerol) [generic compartment 1]. Genes: Cln5
- CoA + 1-O-alkyl-3-acylglycerol <=> 1-O-alkylglycerol + an acyl-CoA [generic compartment 1]. Genes: Awat2 or Mogat2
- (9Z)-octadecenoyl-CoA + 1-tetradecanoyl-sn-glycerol <=> CoA + 1-tetradecanoyl-3-(9Z-octadecenoyl)-glycerol [generic compartment 1]. Genes: Mogat2
- (9Z)-octadecenoyl-CoA + 1-(5Z,8Z,11Z,14Z-eicosatetraenoyl)-glycerol <=> CoA + 1-(5Z,8Z,11Z,14Z-eicosatetraenoyl)-3-(9Z-octadecenoyl)-glycerol [generic compartment 1]. Genes: Mogat2
- nitrite + Fe(II)-heme b-[protein] <=> nitric oxide + Fe(III)-heme b-[protein] + H2O [generic compartment 1]. Genes: Cygb or Mb or Ngb
- IMP + 2 H(+) + 2 phosphate <=> ITP + 2 H2O [generic compartment 1]. Genes: Entpd1
- a 1-acyl-sn-glycero-3-phosphocholine + a triacylglycerol <=> a 1,2-diacyl-sn-glycero-3-phosphocholine + a 1,2-diacylglycerol [generic compartment 1]. Genes: Tmem68
- a 1-O-alkyl-2-acyl-sn-glycero-3-phosphocholine + a 1,2-diacylglycerol <=> a 1-O-alkyl-sn-glycero-3-phosphocholine + a triacylglycerol [generic compartment 1]. Genes: Tmem68
- a 3'-end ribonucleotide-RNA + a ribonucleoside 5'-phosphate <=> a 3'-end ribonucleotidyl-ribonucleotide-RNA + H2O [generic compartment 1]. Genes: Polr2a or Polr2b
- CoA + an 11-cis-retinyl ester <=> 11-cis-retinol + a fatty acyl-CoA [generic compartment 1]. Genes: Awat2
- CoA + 13-cis-retinyl ester <=> 13-cis-retinol + a fatty acyl-CoA [generic compartment 1]. Genes: Awat2
- N(6)-methyl-L-lysyl-[histone] + acetyl-CoA <=> CoA + N(6)-acetyl-N(6)-methyl-L-lysyl-[histone] [generic compartment 1]. Genes: Ep300
- a 3'-end 2'-deoxyribonucleotide-DNA + a 2'-deoxyribonucleoside 5'-phosphate <=> a 3'-end 2'-deoxyribonucleotidyl-deoxyribonucleotide-DNA + H2O [generic compartment 1]. Genes: Polg
- a fatty acid + a 1-acylglycerol <=> a 1,3-diacylglycerol + H2O [generic compartment 1]. Genes: Ddhd2 or Lipa
- nitric oxide + Fe(II)-heme b-[protein] + O2 <=> Fe(III)-heme b-[protein] + nitrate [generic compartment 1]. Genes: Cygb
- UDP + O-5''-beta-D-galactosylqueuosine(34) in tRNA(Tyr) <=> UDP-alpha-D-galactose + queuosine(34) in tRNA(Tyr) [generic compartment 1]. Genes: Qtgal
- CoA + 9-cis-retinyl ester <=> 9-cis-retinol + a fatty acyl-CoA [generic compartment 1]. Genes: Awat2
- 2',3'-cGAMP + H2O <=> 5'-pGpA(2'-5') + H(+) [generic compartment 1]. Genes: Smpdl3a
- 5'-pGpA(2'-5') + H2O <=> 5'-GpA(2'-5') + phosphate [generic compartment 1]. Genes: Smpdl3a
- N-(acetyl)-sphing-4-enine + a 1,2-diacyl-sn-glycero-3-phospho-L-serine <=> a 1-acyl-sn-glycero-3-phospho-L-serine + 1-O-acyl-N-(acetyl)-sphing-4-enine [generic compartment 1]. Genes: Pla2g15
- N-(acetyl)-sphing-4-enine + a 1,2-diacyl-sn-glycero-3-phospho-L-serine <=> a 2-acyl-sn-glycero-3-phospho-L-serine + 1-O-acyl-N-(acetyl)-sphing-4-enine [generic compartment 1]. Genes: Pla2g15
- N-(acetyl)-sphing-4-enine + a 1,2-diacyl-sn-glycero-3-phospho-(1'-sn-glycerol) <=> 2-acyl-sn-glycero-3-phospho-(1'-sn-glycerol) + 1-O-acyl-N-(acetyl)-sphing-4-enine [generic compartment 1]. Genes: Pla2g15
- N-(acetyl)-sphing-4-enine + a 1,2-diacyl-sn-glycero-3-phospho-(1'-sn-glycerol) <=> 1-O-acyl-N-(acetyl)-sphing-4-enine + 1-acyl-sn-glycero-3-phospho-(1'-sn-glycerol) [generic compartment 1]. Genes: Pla2g15
- NADP(+) + sulfinamide-CoA <=> NADPH + H(+) + S-nitroso-CoA [generic compartment 1]. Genes: Akr1a1
- L-cysteinyl-[protein] + S-nitroso-CoA <=> S-nitroso-L-cysteinyl-[protein] + CoA [generic compartment 1]. Genes: Blvrb
- CoA + S-nitroso-L-cysteinyl-[SCAN] <=> L-cysteinyl-[SCAN] + S-nitroso-CoA [generic compartment 1]. Genes: Blvrb
- L-cysteinyl-[protein] + S-nitroso-L-cysteinyl-[SCAN] <=> S-nitroso-L-cysteinyl-[protein] + L-cysteinyl-[SCAN] [generic compartment 1]. Genes: Blvrb
- bilirubin IXbeta + NADP(+) <=> biliverdin IXbeta + NADPH + H(+) [generic compartment 1]. Genes: Blvrb
- S-adenosyl-L-homocysteine + a 5'-end (N(2),N(7)-dimethyl 5'-triphosphoguanosine)-ribonucleoside in snRNA <=> S-adenosyl-L-methionine + a 5'-end (N(7)-methyl 5'-triphosphoguanosine)-ribonucleoside in snRNA [generic compartment 1]. Genes: Tgs1
- S-adenosyl-L-homocysteine + a 5'-end (N(2),N(7)-dimethyl 5'-triphosphoguanosine)-ribonucleoside in snoRNA <=> S-adenosyl-L-methionine + a 5'-end (N(7)-methyl 5'-triphosphoguanosine)-ribonucleoside in snoRNA [generic compartment 1]. Genes: Tgs1
- S-adenosyl-L-homocysteine + a 5'-end (N(2),N(2),N(7)-trimethyl 5'-triphosphoguanosine)-ribonucleoside in snRNA <=> S-adenosyl-L-methionine + a 5'-end (N(2),N(7)-dimethyl 5'-triphosphoguanosine)-ribonucleoside in snRNA [generic compartment 1]. Genes: Tgs1
- S-adenosyl-L-homocysteine + a 5'-end (N(2),N(2),N(7)-trimethyl 5'-triphosphoguanosine)-ribonucleoside in snoRNA <=> S-adenosyl-L-methionine + a 5'-end (N(2),N(7)-dimethyl 5'-triphosphoguanosine)-ribonucleoside in snoRNA [generic compartment 1]. Genes: Tgs1
- 4 S-adenosyl-L-homocysteine + N(6)-dimethyladenosine(N)/N(6)-dimethyladenosine(N+1) in rRNA <=> 4 S-adenosyl-L-methionine + adenosine(N)/adenosine(N+1) in rRNA [generic compartment 1]. Genes: Tfb1m
- 4 nitrite + 4 H(+) <=> 4 nitric oxide + O2 + 2 H2O [generic compartment 1]. Genes: Cp
- L-alanine + S-sulfanyl-L-cysteine <=> 2 L-cysteine [generic compartment 1]. Genes: Cars2
- L-alanine + S-disulfanyl-L-cysteine <=> S-sulfanyl-L-cysteine + L-cysteine [generic compartment 1]. Genes: Cars2
- tRNA(Cys) + ATP + S-sulfanyl-L-cysteine <=> diphosphate + AMP + (S)-sulfanyl-L-cysteinyl-tRNA(Cys) [generic compartment 1]. Genes: Cars2
- tRNA(Cys) + ATP + S-disulfanyl-L-cysteine <=> diphosphate + AMP + (S)-disulfanyl-L-cysteinyl-tRNA(Cys) [generic compartment 1]. Genes: Cars2
- a 5'-end phospho-ribonucleoside in mRNA + diphosphate <=> a 5'-end triphospho-ribonucleoside in mRNA + H2O [generic compartment 1]. Genes: Dxo
- 2-oxo-3-sulfanylpropanoate + NH4(+) + H2O2 <=> D-cysteine + O2 + H2O [generic compartment 1]. Genes: Dao
- adenosine(58) in tRNA + formaldehyde + CO2 + succinate <=> N(1)-methyladenosine(58) in tRNA + 2-oxoglutarate + O2 [generic compartment 1]. Genes: Alkbh1
- GDP + an alpha-D-Man-(1->6)-beta-D-Man-(1->4)-beta-D-GlcNAc-(1->4)-alpha-D-GlcNAc-diphospho-di-trans,poly-cis-dolichol <=> GDP-alpha-D-mannose + a beta-D-Man-(1->4)-beta-D-GlcNAc-(1->4)-alpha-D-GlcNAc-diphospho-di-trans,poly-cis-dolichol [generic compartment 1]. Genes: Alg2
- GDP + an alpha-D-Man-(1->3)-[alpha-D-Man-(1->6)]-beta-D-Man-(1->4)-beta-D-GlcNAc-(1->4)-alpha-D-GlcNAc-diphospho-di-trans,poly-cis-dolichol <=> GDP-alpha-D-mannose + an alpha-D-Man-(1->6)-beta-D-Man-(1->4)-beta-D-GlcNAc-(1->4)-alpha-D-GlcNAc-diphospho-di-trans,poly-cis-dolichol [generic compartment 1]. Genes: Alg2
- cordycepin + H(+) + H2O <=> 3'-deoxyinosine + NH4(+) [generic compartment 1]. Genes: Ada
- UDP + (4Z,15Z)-bilirubin IXalpha C8-beta-D-glucuronoside <=> UDP-alpha-D-glucuronate + (4Z,15Z)-bilirubin IXalpha [generic compartment 1]. Genes: Ugt1a1
- UDP + (4Z,15Z)-bilirubin IXalpha C8,C12-beta-D-bisglucuronoside <=> UDP-alpha-D-glucuronate + (4Z,15Z)-bilirubin IXalpha C8-beta-D-glucuronoside [generic compartment 1]. Genes: Ugt1a1
- UDP + (4Z,15Z)-bilirubin IXalpha C8,C12-beta-D-bisglucuronoside <=> UDP-alpha-D-glucuronate + (4Z,15Z)-bilirubin IXalpha C12-beta-D-glucuronoside [generic compartment 1]. Genes: Ugt1a1
- UTP + thiamine <=> UMP + H(+) + thiamine diphosphate [generic compartment 1]. Genes: Tpk1
- 1-(1Z-octadecenyl)-sn-glycero-3-phosphoethanolamine + 1-octadecanoyl-2-(5Z,8Z,11Z,14Z-eicosatetraenoyl)-sn-glycero-3-phosphocholine <=> 1-octadecanoyl-sn-glycero-3-phosphocholine + 1-(1Z-octadecenyl)-2-(5Z,8Z,11Z,14Z- eicosatetraenoyl)-sn-glycero-3-phosphoethanolamine [generic compartment 1]. Genes: Tmem164
- acetyl-CoA + a ganglioside GD3 (d18:1(4E)) <=> CoA + a ganglioside Ac-O-7-GD3(d18:1(4E)) [generic compartment 1]. Genes: Casd1
- CMP-N-acetyl-beta-neuraminate + acetyl-CoA <=> CoA + CMP-N-acetyl-7-O-acetyl-beta-neuraminate [generic compartment 1]. Genes: Casd1
- (R)-malate + a quinone <=> enol-oxaloacetate + a quinol [generic compartment 1]. Genes: Sdha or Sdhb
- (S)-malate + a quinone <=> enol-oxaloacetate + a quinol [generic compartment 1]. Genes: Sdha or Sdhb
- CDP + GTP <=> GDP + CTP [generic compartment 1]. Genes: Ak1 or Ak4 or Ak9
- GDP + dTTP <=> GTP + dTDP [generic compartment 1]. Genes: Ak1 or Ak4 or Ak9
- GDP + dATP <=> GTP + dADP [generic compartment 1]. Genes: Ak1 or Ak4 or Ak9
- GDP + dCTP <=> GTP + dCDP [generic compartment 1]. Genes: Ak1 or Ak4 or Ak9
- ADP + dADP <=> AMP + dATP [generic compartment 1]. Genes: Ak1
- UDP + 8-iso-prostaglandin F2alpha-glucuronide + H(+) <=> UDP-alpha-D-glucuronate + 8-iso-prostaglandin F2alpha [generic compartment 1]. Genes: Ugt1a1 or Ugt1a9
- UDP + 5-epi-5-F2t-IsoP-glucuronide + H(+) <=> UDP-alpha-D-glucuronate + 5-epi-5-F2t-IsoP [generic compartment 1]. Genes: Ugt1a7c or Ugt1a9
- UDP + O-[(5Z),(8Z),(11Z),(14Z)-eicosatetraenoyl]-beta-D-glucuronate <=> UDP-alpha-D-glucuronate + (5Z,8Z,11Z,14Z)-eicosatetraenoate [generic compartment 1]. Genes: Ugt1a1 or Ugt1a6a or Ugt1a9
- UDP + 15-O-(beta-D-glucuronosyl)-(5Z,8Z,11Z,14Z)-eicosatetraenoate + H(+) <=> UDP-alpha-D-glucuronate + 15-hydroxy-(5Z,8Z,11Z,13E)-eicosatetraenoate [generic compartment 1]. Genes: Ugt1a1 or Ugt1a6a or Ugt1a9
- UDP + 20-O-(beta-D-glucuronosyl)-(5Z,8Z,11Z,14Z)-eicosatetraenoate + H(+) <=> UDP-alpha-D-glucuronate + 20-hydroxy-(5Z,8Z,11Z,14Z)-eicosatetraenoate [generic compartment 1]. Genes: Ugt1a1
- UDP + 15-O-(beta-D-glucuronosyl)-prostaglandin B1 + H(+) <=> UDP-alpha-D-glucuronate + prostaglandin B1 [generic compartment 1]. Genes: Ugt1a1 or Ugt1a9
- UDP + (E)-4-O-(beta-D-glucuronosyl)-ferulate + H(+) <=> UDP-alpha-D-glucuronate + (E)-ferulate [generic compartment 1]. Genes: Ugt1a1 or Ugt1a6a or Ugt1a9
- UDP + (E)-ferulic acid beta-D-glucuronate ester <=> UDP-alpha-D-glucuronate + (E)-ferulate [generic compartment 1]. Genes: Ugt1a1 or Ugt1a6a or Ugt1a7c or Ugt1a9
- H(+) + triphosphate + thymidine <=> dTTP + H2O [generic compartment 1]. Genes: Samhd1
- H(+) + triphosphate + 2'-deoxycytidine <=> dCTP + H2O [generic compartment 1]. Genes: Samhd1
- diphosphate + (S)-lactoyl-AMP <=> ATP + (S)-lactate + H(+) [generic compartment 1]. Genes: Aars1 or Aars2
- L-lysyl-[protein] + (S)-lactoyl-AMP <=> AMP + N(6)-[(S)-lactoyl]-L-lysyl-[protein] [generic compartment 1]. Genes: Aars1 or Aars2
- L-lysyl-[protein] + 2''-O-(S)-lactoyl-ADP-D-ribose + nicotinamide <=> NAD(+) + N(6)-[(S)-lactoyl]-L-lysyl-[protein] + H2O [generic compartment 1]. Genes: Sirt1 or Sirt3
- NADH + a di-trans,poly-cis-polyprenal <=> NAD(+) + a di-trans,poly-cis-polyprenol [generic compartment 1]. Genes: Dhrsx
- NADP(+) + a di-trans,poly-cis-polyprenol <=> NADPH + a di-trans,poly-cis-polyprenal [generic compartment 1]. Genes: Dhrsx
- NADP(+) + a di-trans,poly-cis-dolichol <=> NADPH + a di-trans,poly-cis-dolichal [generic compartment 1]. Genes: Dhrsx
- NADH + a di-trans,poly-cis-dolichal <=> NAD(+) + a di-trans,poly-cis-dolichol [generic compartment 1]. Genes: Dhrsx
- CMP + a neolactoside VI(3)-alpha-NeuNAc-nLc6Cer(d18:1(4E)) <=> CMP-N-acetyl-beta-neuraminate + a neolactoside nLc6Cer(d18:1(4E)) [generic compartment 1]. Genes: St3gal6
- a sialoglycoconjugate + acetate <=> an Ac-O-9-sialoglycoconjugate + H2O [generic compartment 1]. Genes: Siae
- a medium-chain fatty aldehyde + NADP(+) + H2O <=> NADPH + a medium-chain fatty acid [generic compartment 1]. Genes: Aldh3b1
- N-acetyltaurine + H2O <=> acetate + taurine [generic compartment 1]. Genes: Pter
- propanoate + taurine <=> N-propanoyltaurine + H2O [generic compartment 1]. Genes: Pter
- a ribonucleoside 3'-phosphate + 2',3'-cyclophospho-GMP <=> a ribonucleoside 3'-phosphate-2'-3'-cyclophospho-GMP + H2O [generic compartment 1]. Genes: Pld3 or Pld4
- a 5'-end dephospho-uridine-RNA + a 3'-end 2',3'-cyclophospho-GMP-RNA <=> a guanylyl-uridine-RNA [generic compartment 1]. Genes: Rnase6pl or Rnaset2b
- a 5'-end dephospho-ribonucleoside-RNA + a ribonucleoside 3'-phosphate <=> a 5'-end 5'-dephospho-ribonucleotidyl-ribonucleotide-RNA + H2O [generic compartment 1]. Genes: Pld3 or Pld4
- a 2'-deoxyribonucleoside 3'-phosphate + a 5'-end dephospho-2'-deoxyribonucleoside in single-stranded DNA <=> a 5'-end 5'-dephospho-2'-deoxyribonucleotidyl-2'-deoxyribonucleotide in single-stranded DNA + H2O [generic compartment 1]. Genes: Pld3 or Pld4
- a 5'-end dephospho-uridine-RNA + a 3'-end 2',3'-cyclophospho-AMP-RNA <=> an adenylyl-uridine-RNA [generic compartment 1]. Genes: Rnase6pl or Rnaset2b
- L-lysyl-[protein] + (S)-lactate <=> N(6)-[(S)-lactoyl]-L-lysyl-[protein] + H2O [generic compartment 1]. Genes: Hdac1 or Hdac2 or Hdac3
- glutarate + hexanedioyl-CoA <=> glutaryl-CoA + hexanedioate [generic compartment 1]. Genes: Sugct
- glutarate + itaconyl-CoA <=> glutaryl-CoA + itaconate [generic compartment 1]. Genes: Sugct
- glutarate + (3S)-3-hydroxy-3-methylglutaryl-CoA <=> glutaryl-CoA + 3-hydroxy-3-methylglutarate [generic compartment 1]. Genes: Sugct
- eicosanoyl-CoA + 2 NADPH + 2 H(+) <=> CoA + 2 NADP(+) + eicosan-1-ol [generic compartment 1]. Genes: Far1 or Far2
- CoA + 2 NADP(+) + docosan-1-ol <=> 2 NADPH + 2 H(+) + docosanoyl-CoA [generic compartment 1]. Genes: Far2
- tetracosanoyl-CoA + 2 NADPH + 2 H(+) <=> CoA + 2 NADP(+) + tetracosan-1-ol [generic compartment 1]. Genes: Far2
- hexacosanoyl-CoA + 2 NADPH + 2 H(+) <=> CoA + 2 NADP(+) + hexacosan-1-ol [generic compartment 1]. Genes: Far2
- CoA + 2 NADP(+) + octacosan-1-ol <=> 2 NADPH + octacosanoyl-CoA + 2 H(+) [generic compartment 1]. Genes: Far2
- CoA + 2 NADP(+) + triacontan-1-ol <=> 2 NADPH + triacontanoyl-CoA + 2 H(+) [generic compartment 1]. Genes: Far2
- a very long-chain fatty acyl-CoA + 2 NADPH <=> a very long-chain primary fatty alcohol + CoA + 2 NADP(+) [generic compartment 1]. Genes: Far2
- an ultra long-chain primary fatty alcohol + CoA + 2 NADP(+) <=> an ultra-long-chain fatty acyl-CoA + 2 NADPH [generic compartment 1]. Genes: Far2
- CoA + 2 NADP(+) + 16-methylheptadecan-1-ol <=> 2 NADPH + 2 H(+) + 16-methylheptadecanoyl-CoA [generic compartment 1]. Genes: Far1
- CoA + 2 NADP(+) + 18-methylnonadecan-1-ol <=> 2 NADPH + 2 H(+) + 18-methylnonadecanoyl-CoA [generic compartment 1]. Genes: Far1 or Far2
- CoA + 2 NADP(+) + 20-methylheneicosan-1-ol <=> 2 NADPH + 2 H(+) + 20-methylheneicosanoyl-CoA [generic compartment 1]. Genes: Far2
- CoA + 2 NADP(+) + 22-methyltricosan-1-ol <=> 2 NADPH + 2 H(+) + 22-methyltricosanoyl-CoA [generic compartment 1]. Genes: Far2
- CoA + 2 NADP(+) + 24-methylpentacosan-1-ol <=> 2 NADPH + 24-methylpentacosanoyl-CoA + 2 H(+) [generic compartment 1]. Genes: Far2
- scyllo-inositol + phosphate <=> scyllo-inositol 1-phosphate + H2O [generic compartment 1]. Genes: Impa1
- a 5'-end 5'-phospho-2'-deoxyribonucleotide in single-stranded DNA + H2O <=> a 5'-end 5'-dephospho-2'-deoxyribonucleotide in single-stranded DNA + phosphate [generic compartment 1]. Genes: Pld3 or Pld4
- a 3-lyso-sn-glycero-1-phospho-(3'-acyl-1'-sn-glycerol) + a 1-acyl-sn-glycerol <=> a 3-acyl-sn-glycero-1-phospho-(3'-acyl-1'-sn-glycerol) + glycerol [generic compartment 1]. Genes: Pld3 or Pld4
- 1-(9Z-octadecenoyl)-sn-glycerol + 3-lyso-sn-glycero-1-phospho-(3'-(9Z-octadecenoyl)-1'-sn-glycerol) <=> 3-(9Z-octadecenoyl)-sn-glycero-1-phospho-(3'-(9Z-octadecenoyl)-1'-sn-glycerol) + glycerol [generic compartment 1]. Genes: Pld3 or Pld4
- dATP + dAMP <=> 2 dADP [generic compartment 1]. Genes: Ak1
- NADH + 2 H(+) + 2,6,10,14-tetramethylpentadecanoate <=> NAD(+) + 2,6,10,14-tetramethylpentadecanal + H2O [generic compartment 1]. Genes: Aldh3a2
- cholesterol + NADPH + H(+) + O2 <=> NADP(+) + 25-hydroxycholesterol + H2O [generic compartment 1]. Genes: Ch25h
- CDP + GDP <=> CMP + GTP [generic compartment 1]. Genes: Ak4 or Ak9
- [protein]-peptidylproline (omega=0) <=> [protein]-peptidylproline (omega=180) [generic compartment 1]. Genes: Fkbp10 or Fkbp11 or Fkbp14 or Fkbp1a or Fkbp1b or Fkbp2 or Fkbp3 or Fkbp4 or Fkbp5 or Fkbp7 or Fkbp8 or Fkbp9 or Nktr or Pin1 or Pin4 or Ppia or Ppib or Ppic or Ppid or Ppie or Ppif or Ppig or Ppih or Ppil1 or Ppil3 or Ppil4 or Ppwd1 or Ptpa

Group: reactions without an EC number (part 10 of 10)
